A KEGG organism pathway
Organism: Arvicola amphibius (Eurasian water vole) (Eukaryotes > Animals > Mammals > Rodents)
The steps and any description are KEGG's general ones. This genome's genes are matched to them by orthology.

[Reaction sequence 1]
1) L-Glutamate => 4-Aminobutanoate. L-Glutamate <=> 4-Aminobutanoate + CO2 (R00261, EC 4.1.1.15). Catalysed by glutamate decarboxylase: Gad2 (119817328), Gad1 (119819057).
2) 4-Aminobutanoate <=> Succinate semialdehyde. 4-Aminobutanoate + 2-Oxoglutarate <=> Succinate semialdehyde + L-Glutamate (R01648, EC 2.6.1.19). Catalysed by 4-aminobutyrate aminotransferase / (S)-3-amino-2-methylpropionate transaminase: Abat (119811319).
3) Succinate semialdehyde => Succinate. Succinate semialdehyde + NAD+ + H2O <=> Succinate + NADH + H+ (R00713, EC 1.2.1.24). Catalysed by succinate-semialdehyde dehydrogenase: Aldh5a1 (119817604).

[Further reactions]
  L-Glutamate <=> Ammonia + 2-Oxoglutarate. L-Glutamate + NAD+ + H2O <=> 2-Oxoglutarate + Ammonia + NADH + H+ (R00243, EC 1.4.1.3). Catalysed by glutamate dehydrogenase (NAD(P)+): Glud1 (119827034).
  L-Glutamate <=> Ammonia + 2-Oxoglutarate. L-Glutamate + NADP+ + H2O <=> 2-Oxoglutarate + Ammonia + NADPH + H+ (R00248, EC 1.4.1.3). Catalysed by glutamate dehydrogenase (NAD(P)+): Glud1.
  L-Glutamate => L-Glutamine. ATP + L-Glutamate + Ammonia <=> ADP + Orthophosphate + L-Glutamine (R00253, EC 6.3.1.2). Catalysed by glutamine synthetase: 119810096.
  L-Glutamine => Ammonia + L-Glutamate. L-Glutamine + H2O <=> L-Glutamate + Ammonia (R00256, EC 3.5.1.2, 6.3.5.5). Catalysed by glutaminase: Gls2 (119803240), Gls (119803913); carbamoyl-phosphate synthase / aspartate carbamoyltransferase / dihydroorotase: Cad (119806436).
  Ammonia => Carbamoyl phosphate. 2 ATP + Ammonia + CO2 + H2O <=> 2 ADP + Orthophosphate + Carbamoyl phosphate (R00149, EC 6.3.4.16). Catalysed by carbamoyl-phosphate synthase (ammonia): Cps1 (119820686).
  L-Glutamine => Carbamoyl phosphate. 2 ATP + L-Glutamine + HCO3- + H2O <=> 2 ADP + Orthophosphate + L-Glutamate + Carbamoyl phosphate (R00575, EC 6.3.5.5). Catalysed by carbamoyl-phosphate synthase / aspartate carbamoyltransferase / dihydroorotase: Cad.
  2-Oxoglutaramate => 2-Oxoglutarate. 2-Oxoglutaramate + H2O <=> 2-Oxoglutarate + Ammonia (R00269, EC 3.5.1.3). Catalysed by omega-amidase: Nit2 (119825703).
  L-Glutamine => D-Glucosamine 6-phosphate. L-Glutamine + D-Fructose 6-phosphate <=> L-Glutamate + D-Glucosamine 6-phosphate (R00768, EC 2.6.1.16). Catalysed by glutamine---fructose-6-phosphate transaminase (isomerizing): Gfpt1 (119806840), Gfpt2 (119812571).
  L-Glutamine => 5-Phosphoribosylamine. 5-Phosphoribosylamine + Diphosphate + L-Glutamate <=> L-Glutamine + 5-Phospho-alpha-D-ribose 1-diphosphate + H2O (R01072, EC 2.4.2.14). Catalysed by amidophosphoribosyltransferase: 119808541, 119814219.
  (S)-1-Pyrroline-5-carboxylate <=> L-Glutamate. (S)-1-Pyrroline-5-carboxylate + NAD+ + 2 H2O <=> L-Glutamate + NADH + H+ (R00707, EC 1.2.1.88). Catalysed by 1-pyrroline-5-carboxylate dehydrogenase: Aldh4a1 (119816606).
  (S)-1-Pyrroline-5-carboxylate <=> L-Glutamate. (S)-1-Pyrroline-5-carboxylate + NADP+ + 2 H2O <=> L-Glutamate + NADPH + H+ (R00708, EC 1.2.1.88). Catalysed by 1-pyrroline-5-carboxylate dehydrogenase: Aldh4a1.
  Citrate => beta-Citryl-L-glutamate. ATP + Citrate + L-Glutamate <=> ADP + Orthophosphate + beta-Citryl-L-glutamate (R10677, EC 6.3.1.17). Catalysed by beta-citrylglutamate/N-acetylaspartylglutamate synthase: Rimklb (119808422).
  L-Alanine <=> Pyruvate. L-Alanine + 2-Oxoglutarate <=> Pyruvate + L-Glutamate (R00258, EC 2.6.1.2). Catalysed by alanine transaminase: Gpt2 (119802198), Gpt (119822296).
  L-Alanine => Pyruvate. L-Alanine + Glyoxylate <=> Pyruvate + Glycine (R00369, EC 2.6.1.44). Catalysed by alanine-glyoxylate transaminase / (R)-3-amino-2-methylpropionate-pyruvate transaminase: Agxt2 (119808770); alanine-glyoxylate transaminase / serine-glyoxylate transaminase / serine-pyruvate transaminase: Agxt (119821071).
  2-Oxosuccinamate => Oxaloacetate. 2-Oxosuccinamate + H2O <=> Oxaloacetate + Ammonia (R00348, EC 3.5.1.3). Catalysed by omega-amidase: Nit2.
  L-Aspartate <=> Oxaloacetate. L-Aspartate + 2-Oxoglutarate <=> Oxaloacetate + L-Glutamate (R00355, EC 2.6.1.1). Catalysed by aspartate aminotransferase, cytoplasmic: Got1 (119807783), Got1l1 (119813750); aspartate aminotransferase, mitochondrial: Got2 (119801838).
  L-Aspartate => Oxaloacetate. L-Aspartate + H2O + Oxygen <=> Oxaloacetate + Ammonia + Hydrogen peroxide (R00357, EC 1.4.3.2). Catalysed by L-amino-acid oxidase: Il4i1 (119803103), 119804317, 119811486, 119817212.
  D-Aspartate => Oxaloacetate. D-Aspartate + H2O + Oxygen <=> Oxaloacetate + Ammonia + Hydrogen peroxide (R00359, EC 1.4.3.1). Catalysed by D-aspartate oxidase: Ddo (119820800).
  L-Asparagine => L-Aspartate. L-Asparagine + H2O <=> L-Aspartate + Ammonia (R00485, EC 3.5.1.1). Catalysed by L-asparaginase / beta-aspartyl-peptidase: Asrgl1 (119827217).
  L-Aspartate => N-Acetyl-L-aspartate. Acetyl-CoA + L-Aspartate <=> CoA + N-Acetyl-L-aspartate (R00487, EC 2.3.1.17). Catalysed by aspartate N-acetyltransferase: Aspnat (119805966).
  N-Acetyl-L-aspartate => L-Aspartate. N-Acetyl-L-aspartate + H2O <=> Acetate + L-Aspartate (R00488, EC 3.5.1.15). Catalysed by aspartoacylase: Aspa (119811979).
  L-Aspartate <=> L-Asparagine. ATP + L-Aspartate + L-Glutamine + H2O <=> AMP + Diphosphate + L-Asparagine + L-Glutamate (R00578, EC 6.3.5.4). Catalysed by asparagine synthase (glutamine-hydrolysing): Asns (119807600).
  L-Aspartate => N6-(1,2-Dicarboxyethyl)-AMP. GTP + IMP + L-Aspartate <=> GDP + Orthophosphate + N6-(1,2-Dicarboxyethyl)-AMP (R01135, EC 6.3.4.4). Catalysed by adenylosuccinate synthase: Adss1 (119818963), Adss2 (119827580).
  N6-(1,2-Dicarboxyethyl)-AMP => Fumarate. N6-(1,2-Dicarboxyethyl)-AMP <=> Fumarate + AMP (R01083, EC 4.3.2.2). Catalysed by adenylosuccinate lyase: 119813142, Adsl (119822772).
  L-Aspartate => N-Carbamoyl-L-aspartate. Carbamoyl phosphate + L-Aspartate <=> Orthophosphate + N-Carbamoyl-L-aspartate (R01397, EC 2.1.3.2). Catalysed by carbamoyl-phosphate synthase / aspartate carbamoyltransferase / dihydroorotase: Cad.
  L-Aspartate => N-(L-Arginino)succinate. ATP + L-Citrulline + L-Aspartate <=> AMP + Diphosphate + N-(L-Arginino)succinate (R01954, EC 6.3.4.5). Catalysed by argininosuccinate synthase: Ass1 (119818369).
  N-(L-Arginino)succinate => Fumarate. N-(L-Arginino)succinate <=> Fumarate + L-Arginine (R01086, EC 4.3.2.1). Catalysed by argininosuccinate lyase: Asl (119824580).
  N-Acetyl-L-aspartate => N-Acetylaspartylglutamate. ATP + N-Acetyl-L-aspartate + L-Glutamate <=> ADP + Orthophosphate + N-Acetylaspartylglutamate (R10678, EC 6.3.2.41, 6.3.2.42). Catalysed by beta-citrylglutamate/N-acetylaspartylglutamate synthase: Rimklb; N-acetylaspartylglutamate/N-acetylaspartylglutamylglutamate synthase: Rimkla (119818063).
  N-Acetylaspartylglutamate => N-Acetyl-L-aspartate. N-Acetylaspartylglutamate + H2O <=> N-Acetyl-L-aspartate + L-Glutamate (R10687, EC 3.4.17.21). Catalysed by glutamate carboxypeptidase II (folate hydrolase 1): Folh1b (119802635).
  N-Acetylaspartylglutamate => N-Acetylaspartylglutamylglutamate. ATP + N-Acetylaspartylglutamate + L-Glutamate <=> ADP + Orthophosphate + N-Acetylaspartylglutamylglutamate (R10693, EC 6.3.2.42). Catalysed by N-acetylaspartylglutamate/N-acetylaspartylglutamylglutamate synthase: Rimkla.
  N-Acetylaspartylglutamylglutamate => N-Acetylaspartylglutamate. N-Acetylaspartylglutamylglutamate + H2O <=> N-Acetylaspartylglutamate + L-Glutamate (R10688, EC 3.4.17.21). Catalysed by glutamate carboxypeptidase II (folate hydrolase 1): Folh1b.

Name of this pathway: Alanine, aspartate and glutamate metabolism - Arvicola amphibius (Eurasian water vole)
KEGG pathway aamp00250
Class: Metabolism > Amino acid metabolism

[Modules complete in this genome]
  GABA (gamma-Aminobutyrate) shunt (M00027)
